Organism: Streptomyces griseoruber. Proteins placed by automatic annotation (unreviewed entries).

Sub-pathway: (S)-ureidoglycolate from allantoate (aminidohydrolase route)
Step 1 of 1: allantoicase (EC 3.5.3.4). Genes: alc (AQJ64_02415, A0A101TAM5)
  allantoate + H2O = (S)-ureidoglycolate + urea [RHEA:11016]

Pathway: (S)-allantoin degradation (nitrogen metabolism) in Streptomyces griseoruber.
